One subsystem of 9755 (GEMsforTrophicLevels), a genome-scale metabolic model of Physeter macrocephalus: 10 reactions and 9 genes.

reaction | equation | compartment | EC | gene rule | PMID
Lecithin Retinol Acyltransferase | PC-LD pool + retinol → 2-lysolecithin pool + retinyl-ester | cytosol | - | LRAT | 14596594, 1503811, 15474300
Lecithin Retinol Acyltransferase (11-Cis) | 11-cis-retinol + PC-LD pool → 2-lysolecithin pool + retinyl-ester | cytosol | 1.14.14.1 | - | 1503811
Lecithin Retinol Acyltransferase (9-Cis) | 9-cis-retinol + PC-LD pool → 2-lysolecithin pool + Fatty Acid 9-Cis-Retinol | cytosol | 5.4.99.7 | - | 1503811
Retinol Dehydrogenase (9-Cis, NADPH) | 9-cis-retinol + NADP+ → 9-cis-retinal + H+ + NADPH | cytosol | 1.1.1.105 | LOC102974623 or RDH8 or ENSPCTG00005007946 or RDH11 or RDH12 or RDH14 or ENSPCTG00005022618 | 12226107, 12372410, 12435598, 1503811, 15258582, 15322982
RE1906 | 9-cis-retinal + H+ + NADPH + O2 → 4-OH-retinal + H2O + NADP+ | cytosol | 2.5.1.18 | - | 9647871
RE1905 | 11-cis-retinal + H+ + NADPH + O2 → 4-OH-9-cis-retinal + H2O + NADP+ | cytosol | 2.5.1.18 | - | 9647871
Glucuronosyltransferase | UDP-glucuronate + Rac-5,6-Epoxy-Retinoate → rac-5,6-epoxy-retinoyl-beta-D-glucuronide + UDP | cytosol | 2.4.1.17 | UGT1A1 | 10702251
RE2152 | H2O + 2 NAD+ + Vitamin A2 ⇌ 3 H+ + 2 NADH + All-Trans-3,4-Didehydroretinoate | cytosol | 1.14.99.1 | - | 9647871
RE2250 | 13,14-Epoxy-Retinol ⇌ 14-Hydroxy-4,14-Retro-Retinol | cytosol | 2.1.1.6 | - | 9647871
RE2452 | H2O + 13,14-Epoxy-Retinol ⇌ 13,14-Dihydroxy-Retinol | cytosol | - | - | 7642543

Genes: LRAT, LOC102974623, RDH8, ENSPCTG00005007946, RDH11, RDH12, RDH14, ENSPCTG00005022618, UGT1A1

Subsystem: Vitamin A metabolism